Growth hormone 1 (Somatotropin, GH1, UniProt Q3LS73)

Organism: Bos taurus

Function
Plays an important role in growth control. Its major role in stimulating body growth is to stimulate the liver and other tissues to secrete IGF-1. It stimulates both the differentiation and proliferation of myoblasts. It also stimulates amino acid uptake and protein synthesis in muscle and other tissues.

Regulation
Growth hormone 1 activates (+) Growth hormone receptor